Organism: Thermodesulfomicrobium WS, genome GCF_027925145.1 (Thermodesulfobacteriota); 6 of 8 orthologous groups of one pathway present.

- UbiE, Ubiquinone/menaquinone biosynthesis C-methylase UbiE/MenG (COG2226): QMF81_RS00070 (WP_281750921.1, 200 aa), QMF81_RS01710 (WP_281751416.1, 206 aa), QMF81_RS03210 (WP_281751961.1, 320 aa), QMF81_RS03335 (WP_281752010.1, 230 aa), QMF81_RS05220 (WP_281752698.1, 730 aa), QMF81_RS07885 (WP_281750239.1, 348 aa)
- BioF, 7-keto-8-aminopelargonate synthetase (COG0156; EC 2.3.1.47): QMF81_RS07235 (WP_281750090.1, 381 aa)
  6-carboxyhexanoyl-[ACP] + L-alanine + H(+) = (8S)-8-amino-7-oxononanoate + holo-[ACP] + CO2
- BioA, Adenosylmethionine-8-amino-7-oxononanoate aminotransferase (COG0161; EC 2.6.1.62): QMF81_RS09970 (WP_281750654.1, 431 aa)
  (8S)-8-amino-7-oxononanoate + S-adenosyl-L-methionine = S-adenosyl-4-methylsulfanyl-2-oxobutanoate + (7R,8S)-7,8-diammoniononanoate
- BioD, Dethiobiotin synthetase (COG0132; EC 6.3.3.3): QMF81_RS07240 (WP_281750091.1, 234 aa)
  (7R,8S)-7,8-diammoniononanoate + CO2 + ATP = (4R,5S)-dethiobiotin + ADP + phosphate + 3 H(+)
- BioB, Biotin synthase (COG0502; EC 2.8.1.6): QMF81_RS07205 (WP_281750082.1, 325 aa), QMF81_RS10195 (WP_281750695.1, 331 aa)
  (4R,5S)-dethiobiotin + (sulfur carrier)-SH + 2 reduced [2Fe-2S]-[ferredoxin] + 2 S-adenosyl-L-methionine = (sulfur carrier)-H + biotin + 2 5'-deoxyadenosine + 2 L-methionine + 2 oxidized [2Fe-2S]-[ferredoxin]
- BirA2, Biotin-protein ligase (COG0340; EC 6.3.4.15): QMF81_RS07375 (WP_281750119.1, 270 aa)
  biotin + L-lysyl-[protein] + ATP = N(6)-biotinyl-L-lysyl-[protein] + AMP + diphosphate + H(+)
Not found in this genome: CypX (COG2124), BioW (COG1424)

Pathway or system: Biotin biosynthesis.
